Organism: Mus musculus (translated from human by orthology)
Evidence: text mining, prediction, high-throughput screens or automatic expansion of pathway diagrams; not curated as such by hand

Text-mined or predicted regulation:
- Transcription factors without a cited paper, each regulates transcription of [this gene product]: Ctcf, E2f1, Egr1, Ets1, Fos, Gata2, Gata3, Mitf, Stat1, Znf263 [PAZAR, DoRothEA confidence D]

Target: Cpne9
Identifier: A0A0R4J0J1